mevalonate pathway I

Organism: Aquilegia coerulea
Source: AcoeruleaCyc enzyme list, placed on PMN pathways by enzyme name (computationally predicted pathway/genome database)

Identifier: PWY-922
Synonyms: isoprenoid pathway; MVA pathway; isopentenyl diphosphate biosynthesis; dimethylallyl diphosphate biosynthesis
Pathway class: Mevalonate Pathways
Part of: superpathway of geranylgeranyldiphosphate biosynthesis I (via mevalonate)
Linked pathways: 3-methylbut-3-en-1-yl diphosphate -> geranyl diphosphate biosynthesis; acetyl-CoA -> pyruvate decarboxylation to acetyl CoA; prenyl diphosphate -> trans, trans-farnesyl diphosphate biosynthesis; (2E,6E)-farnesyl diphosphate -> superpathway of ergosterol biosynthesis I
Evidence in the reference record: computational

Summary (from the reference record of this pathway):
General Information: The biosynthesis of 3-methylbut-3-en-1-yl diphosphate (IPP) occurs via two distinct routes: the mevalonate pathway I (MVA pathway, this pathway) and the methylerythritol phosphate pathway I (MEP pathway). In the former, IPP is synthesized from the condensation of three acetyl-CoA molecules; General background: The biosynthesis of isopentenyl pyrophosphate (IPP) occurs via two distinct routes: the mevalonate pathway (MVA pathway, this pathway) and the methylerythritol phosphate pathway I (MEP pathway) [PMID 10584331]. In the former, IPP is synthesized from the condensation of three acetyl-CoA molecules; in contrast the MEP pathway occurs via the condensation of pyruvate and D-glyceraldehyde 3-phosphate. For many years, the MVA pathway was considered to be the sole source of IPP in all living organisms, however, several inconsistencies led to the discovery of the MEP pathway in bacteria and plants. In the latter the MVA pathway is located in the cytosol whilst the MEP pathway is found in plastids [PMID 12735695]. In eukaryotic cells, the mevalonate pathway leads to phytosterol biosynthesis (plants), superpathway of ergosterol biosynthesis I and dolichols via the formation of farnesyl diphosphate (FPP). IPP from this pathway is also used to synthesize cytosolic geranylgeranyl diphosphate (GGPP) which is used (along with FPP) for the prenylation of proteins. In plants, the mevalonate pathway is also a source of isoprene units for the biosynthesis of a variety of terpenoids (cytokinins, brassinosteroids, sesquiterpenes, polyprenoids). However, the MVA pathway appears not to function independently from the MEP pathway but rather interacts through metabolic cross-talk [PMID 12736259]. About the pathway: This pathway described as mevalonat pathway displays the enzymatic steps that lead to mevalonate and the further conversion towards dimethylallyl pyrophosphate (DMPP) one of the crucial intermediates that give rise to several terpenoid and plant hormone pathways. Most of the enzymes characterized in Arabidopsis thaliana from this pathway have been demonstrated to be fully functional, largely through functional complementation of bacterial and yeast mutant strains. The first enzyme of the pathway, i.e. acetoacetyl (AcAc)-CoA thiolase (AACT; EC 2.3.1.9) that catalyzes the condensation of two acetyl-CoA to form acetoacetyl-CoA has not yet been identified in Arabidopsis. The following enzyme hydroxymethylglutaryl-CoA synthase (HMGS) catalyzes the formation of the thermodynamically favourable aldol condensation of one molecule of AcAc-CoA with acetyl-CoA to form one molecule of S-HMG-CoA [PMID 8566777]. The proposal that the conversion from acetyl-CoA to hydroxymethylglutaryl-CoA comprising two enzymatic steps is carried out by a single enzyme [PMID 1685759] [PMID 8123686] was not confirmed as the yeast mutant deficient in acetoacetyl-CoA thiolase could not be functionally complemented. The isolation and characterization of hydroxymethylglutaryl-CoA synthase from Brassica juncea indicates that those conversions are conducted by two independent proteins [PMID 15233626]. The last enzymatic step to form mevalonate is accomplished by hydroxymethylglutaryl-CoA (HMG-CoA) reductase, which are encoded in Arabidopsis by two genes HMG1 and HMG2 from which HMG1 forms two isoforms, HMGR1S and HMGR1L [PMID 10333388]. The enzyme is located within the Endoplasmatic Reticulum (ER) but has also been found within new and so far unidentified vesicular structures in the cytoplasm and within the vacuole of differentiated cotyledon cells [PMID 15618432]. The remaining steps towards DMPP comprise two phosphorylation steps to convert mevalonate to mevalonate-5-diphosphate [PMID 7958957] [PMID 10794536]. Following the ATP-dependent decarboxylation of mevalonate-5-diphosphate to generate isopentenyl-pyrophosphate (IPP) [PMID 10344201] the final enzyme of the pathway, isopentenyl-diphosphate delta-isomerase encoded by two genes (IPP1, IPP2) forms dimethylallyl pyrophosphate (DMPP) [PMID 9484444].

Steps:
1. 2 acetyl-CoA <=> acetoacetyl-CoA + coenzyme A (EC 2.3.1.16, 2.3.1.9; ACETYL-COA-ACETYLTRANSFER-RXN)
   enzyme: acetyl-CoA acetyltransferase, encoded by Aqcoe2G230700, Aqcoe4G309300, Aqcoe4G309200
2. acetoacetyl-CoA + H2O + acetyl-CoA => H+ + coenzyme A + (S)-3-hydroxy-3-methylglutaryl-CoA (EC 2.3.3.10; HYDROXYMETHYLGLUTARYL-COA-SYNTHASE-RXN)
   enzyme: hydroxymethyl glutaryl-CoA synthase, encoded by Aqcoe7G051600
3. 2 H+ + 2 NADPH + (S)-3-hydroxy-3-methylglutaryl-CoA <=> 2 NADP+ + coenzyme A + (R)-mevalonate (EC 1.1.1.34; 1.1.1.34-RXN)
   enzyme: hydroxymethylglutaryl-CoA reductase, encoded by Aqcoe5G113600, Aqcoe6G323900
4. (R)-mevalonate + ATP <=> H+ + (R)-5-phosphomevalonate + ADP (EC 2.7.1.36; MEVALONATE-KINASE-RXN)
   enzyme: mevalonate kinase, encoded by Aqcoe2G335700
5. (R)-5-phosphomevalonate + ATP <=> (R)-mevalonate diphosphate + ADP (EC 2.7.4.2; PHOSPHOMEVALONATE-KINASE-RXN)
   enzyme: phosphomevalonate kinase, encoded by Aqcoe2G114000
6. (R)-mevalonate diphosphate + ATP => phosphate + CO2 + 3-methylbut-3-en-1-yl diphosphate + ADP (EC 4.1.1.33; DIPHOSPHOMEVALONTE-DECARBOXYLASE-RXN)
   enzyme: diphosphomevalonate decarboxylase, encoded by Aqcoe1G446800
7. 3-methylbut-3-en-1-yl diphosphate <=> prenyl diphosphate (EC 5.3.3.2; IPPISOM-RXN)
   enzyme: isopentenyl-diphosphate Delta-isomerase, encoded by Aqcoe2G421100, Aqcoe7G259800

Genes (11): Aqcoe2G230700, Aqcoe4G309300, Aqcoe4G309200, Aqcoe7G051600, Aqcoe5G113600, Aqcoe6G323900, Aqcoe2G335700, Aqcoe2G114000, Aqcoe1G446800, Aqcoe2G421100, Aqcoe7G259800
